Lysine biosynthesis in Synechococcus elongatus PCC 7942 FACHB-805

Genome GCF_000012525.1 (Cyanobacteriota); 9 of 12 orthologous groups present.

- MetL1, Aspartate kinase (COG0527; EC 2.7.2.4): SYNPCC7942_RS05135 (WP_039756002.1, 597 aa)
  L-aspartate + ATP = 4-phospho-L-aspartate + ADP
- Asd, Aspartate-semialdehyde dehydrogenase (COG0136; EC 1.2.1.11): SYNPCC7942_RS09375 (WP_011244556.1, 354 aa)
  L-aspartate 4-semialdehyde + phosphate + NADP(+) = 4-phospho-L-aspartate + NADPH + H(+)
- DapA, 4-hydroxy-tetrahydrodipicolinate synthase (COG0329; EC 4.3.3.7): SYNPCC7942_RS09370 (WP_011244557.1, 299 aa)
  L-aspartate 4-semialdehyde + pyruvate = (2S,4S)-4-hydroxy-2,3,4,5-tetrahydrodipicolinate + H2O + H(+)
- DapB, 4-hydroxy-tetrahydrodipicolinate reductase (COG0289; EC 1.17.1.8): SYNPCC7942_RS10835 (WP_011378334.1, 273 aa)
  (1) (S)-2,3,4,5-tetrahydrodipicolinate + NAD(+) + H2O = (2S,4S)-4-hydroxy-2,3,4,5-tetrahydrodipicolinate + NADH + H(+). (2) (S)-2,3,4,5-tetrahydrodipicolinate + NADP(+) + H2O = (2S,4S)-4-hydroxy-2,3,4,5-tetrahydrodipicolinate + NADPH + H(+)
- AbgB, N-acetyldiaminopimelate deacetylase (COG1473; EC 3.5.1.47): SYNPCC7942_RS01305 (WP_039755882.1, 398 aa)
  N-acetyl-(2S,6S)-2,6-diaminopimelate + H2O = (2S,6S)-2,6-diaminopimelate + acetate
- DapF, Diaminopimelate epimerase (COG0253; EC 5.1.1.7): SYNPCC7942_RS09780 (WP_011244477.1, 280 aa)
  (2S,6S)-2,6-diaminopimelate = meso-2,6-diaminopimelate
- LysA, Diaminopimelate decarboxylase (COG0019; EC 4.1.1.20): SYNPCC7942_RS01335 (WP_011243563.1, 464 aa)
  meso-2,6-diaminopimelate + H(+) = L-lysine + CO2
- ARO8, 2-aminoadipate aminotransferase (COG1167; EC 2.6.1.39): SYNPCC7942_RS08780 (WP_231621285.1, 493 aa)
  L-2-aminoadipate + 2-oxoglutarate = 2-oxoadipate + L-glutamate
- LysX, LysW-2-aminoadipate ligase (COG0189; EC 6.3.2.43): SYNPCC7942_RS11815 (WP_011244088.1, 323 aa)
  [amino-group carrier protein]-C-terminal-L-glutamate + L-2-aminoadipate + ATP = [amino-group carrier protein]-C-terminal-N-(1,4-dicarboxybutan-1-yl)-L-glutamine + ADP + phosphate + H(+)
Not found in this genome: DapD (COG2171), Lys2b (COG3320), Saccharopine reductase (COG1748)
